D-glucarate degradation in Kushneria indalinina DSM 14324

Class: Carbohydrate acid metabolism. Proteins placed by automatic annotation (unreviewed entries).

Sub-pathway: 2,5-dioxopentanoate from D-glucarate
Step 2 of 2: 5-dehydro-4-deoxyglucarate dehydratase (EC 4.2.1.41). Genes: C8D72_1150 (A0A3D9E096)
  5-dehydro-4-deoxy-D-glucarate + H(+) = 2,5-dioxopentanoate + CO2 + H2O [RHEA:24608]
